Organism: Paramagnetospirillum kuznetsovii. Proteins placed by automatic annotation (unreviewed entries).

Member: enoyl-[acyl-carrier-protein] reductase (NADH) (EC 1.3.1.9). Genes: CU669_10255 (A0A364NYA6), CU669_01675 (A0A364P3C8)
  a 2,3-saturated acyl-[ACP] + NAD(+) = a (2E)-enoyl-[ACP] + NADH + H(+) [RHEA:10240]
Member: beta-ketoacyl-[acyl-carrier-protein] synthase III (EC 2.3.1.180). Genes: fabH (CU669_07465, A0A364NZL0)
  malonyl-[ACP] + acetyl-CoA + H(+) = 3-oxobutanoyl-[ACP] + CO2 + CoA [RHEA:12080]
Member: 3-oxoacyl-[acyl-carrier-protein] reductase (EC 1.1.1.100). Genes: fabG (CU669_08745, A0A364NYR0)
  a (3R)-hydroxyacyl-[ACP] + NADP(+) = a 3-oxoacyl-[ACP] + NADPH + H(+) [RHEA:17397]
Member: beta-ketoacyl-[acyl-carrier-protein] synthase I (EC 2.3.1.41); beta-ketoacyl-[acyl-carrier-protein] synthase II (EC 2.3.1.179). Genes: fabF (CU669_08755, A0A364NYQ9)
  a fatty acyl-[ACP] + malonyl-[ACP] + H(+) = a 3-oxoacyl-[ACP] + holo-[ACP] + CO2 [RHEA:22836]
  (9Z)-hexadecenoyl-[ACP] + malonyl-[ACP] + H(+) = 3-oxo-(11Z)-octadecenoyl-[ACP] + holo-[ACP] + CO2 [RHEA:55040]
Other members. Genes: acpP (CU669_16195, A0A364NUS0), acpP (CU669_08750, A0A364NYX4), CU669_04495 (A0A364P247)

Pathway: fatty acid biosynthesis (lipid metabolism) in Paramagnetospirillum kuznetsovii.
